Organism: Mus musculus (translated from human by orthology)
Evidence: text mining, prediction, high-throughput screens or automatic expansion of pathway diagrams; not curated as such by hand

Text-mined or predicted regulation:
E2f4 (Transcription factor E2F4) regulates transcription of [this gene product] [HTRIdb, PAZAR, DoRothEA confidence D; PMID 17531812]
Transcription factors without a cited paper, each regulates transcription of [this gene product]: Ctcf, E2f1, Egr1, Ets1, Fos, Foxa1, Foxp1, Gata3, Runx1, Sox2, Stat1, Tal1, Tfap2c, Tp53, Vdr, Znf263 [PAZAR, DoRothEA confidence D]

Target: Lrp12
Identifier: Q8BUJ9
Protein name: Low-density lipoprotein receptor-related protein 12